Protein glycosylation in Trichoderma virens Gv29-8

Class: Protein modification. Proteins placed by automatic annotation (unreviewed entries).

Member: UDP-N-acetylglucosamine--dolichyl-phosphate N-acetylglucosaminephosphotransferase (EC 2.7.8.15). Genes: TRIVIDRAFT_48362 (G9MZ43)
  a di-trans,poly-cis-dolichyl phosphate + UDP-N-acetyl-alpha-D-glucosamine = an N-acetyl-alpha-D-glucosaminyl-diphospho-di-trans,poly-cis-dolichol + UMP [RHEA:13289]
Member: dolichyldiphosphatase (EC 3.6.1.43). Genes: TRIVIDRAFT_25816 (G9ME61)
  a di-trans,poly-cis-dolichyl diphosphate + H2O = a di-trans,poly-cis-dolichyl phosphate + phosphate + H(+) [RHEA:14385]
Member: dolichyl-phosphate-mannose--protein mannosyltransferase (EC 2.4.1.109). Genes: TRIVIDRAFT_28531 (G9MRI9)
  a di-trans,poly-cis-dolichyl beta-D-mannosyl phosphate + L-seryl-[protein] = 3-O-(alpha-D-mannosyl)-L-seryl-[protein] + a di-trans,poly-cis-dolichyl phosphate + H(+) [RHEA:17377]
  a di-trans,poly-cis-dolichyl beta-D-mannosyl phosphate + L-threonyl-[protein] = 3-O-(alpha-D-mannosyl)-L-threonyl-[protein] + a di-trans,poly-cis-dolichyl phosphate + H(+) [RHEA:53396]
Member: dolichyl-phosphate beta-D-mannosyltransferase (EC 2.4.1.83). Genes: TRIVIDRAFT_84289 (G9MLH9)
  a di-trans,poly-cis-dolichyl phosphate + GDP-alpha-D-mannose = a di-trans,poly-cis-dolichyl beta-D-mannosyl phosphate + GDP [RHEA:21184]
Member: dolichyl-diphosphooligosaccharide--protein glycotransferase (EC 2.4.99.18). Genes: TRIVIDRAFT_75107 (G9NA41)
  a di-trans,poly-cis-dolichyl diphosphooligosaccharide + L-asparaginyl-[protein] = N(4)-(oligosaccharide-(1->4)-N-acetyl-beta-D-glucosaminyl-(1->4)-N-acetyl-beta-D-glucosaminyl)-L-asparaginyl-[protein] + a di-trans,poly-cis-dolichyl diphosphate + H(+) [RHEA:22980]
Member: GDP-Man:Man1GlcNAc2-PP-dolichol alpha-1,3-mannosyltransferase (EC 2.4.1.132); GDP-Man:Man2GlcNAc2-PP-dolichol alpha-1,6-mannosyltransferase (EC 2.4.1.257). Genes: TRIVIDRAFT_39271 (G9NBC1)
  a beta-D-Man-(1->4)-beta-D-GlcNAc-(1->4)-alpha-D-GlcNAc-diphospho-di-trans,poly-cis-dolichol + GDP-alpha-D-mannose = an alpha-D-Man-(1->3)-beta-D-Man-(1->4)-beta-D-GlcNAc-(1->4)-alpha-D-GlcNAc-diphospho-di-trans,poly-cis-dolichol + GDP + H(+) [RHEA:29515]
  an alpha-D-Man-(1->3)-beta-D-Man-(1->4)-beta-D-GlcNAc-(1->4)-alpha-D-GlcNAc-diphospho-di-trans,poly-cis-dolichol + GDP-alpha-D-mannose = an alpha-D-Man-(1->3)-[alpha-D-Man-(1->6)]-beta-D-Man-(1->4)-beta-D-GlcNAc-(1->4)-alpha-D-GlcNAc-diphospho-di-trans,poly-cis-dolichol + GDP + H(+) [RHEA:29519]
Member: GDP-Man:Man3GlcNAc2-PP-dolichol alpha-1,2-mannosyltransferase (EC 2.4.1.131). Genes: TRIVIDRAFT_90550 (G9MGH0)
  an alpha-D-Man-(1->3)-[alpha-D-Man-(1->6)]-beta-D-Man-(1->4)-beta-D-GlcNAc-(1->4)-alpha-D-GlcNAc-diphospho-di-trans,poly-cis-dolichol + 2 GDP-alpha-D-mannose = an alpha-D-Man-(1->2)-alpha-D-Man-(1->2)-alpha-D-Man-(1->3)-[alpha-D-Man-(1->6)]-beta-D-Man-(1->4)-beta-D-GlcNAc-(1->4)-alpha-D-GlcNAc-diphospho-di-trans,poly-cis-dolichol + 2 GDP + 2 H(+) [RHEA:29523]
Member: dolichyl-P-Man:Man5GlcNAc2-PP-dolichol alpha-1,3-mannosyltransferase (EC 2.4.1.258). Genes: TRIVIDRAFT_89121 (G9N5D1)
  an alpha-D-Man-(1->2)-alpha-D-Man-(1->2)-alpha-D-Man-(1->3)-[alpha-D-Man-(1->6)]-beta-D-Man-(1->4)-beta-D-GlcNAc-(1->4)-alpha-D-GlcNAc-diphospho-di-trans,poly-cis-dolichol + a di-trans,poly-cis-dolichyl beta-D-mannosyl phosphate = an alpha-D-Man-(1->2)-alpha-D-Man-(1->2)-alpha-D-Man-(1->3)-[alpha-D-Man-(1->3)-alpha-D-Man-(1->6)]-beta-D-Man-(1->4)-beta-D-GlcNAc-(1->4)-alpha-D-GlcNAc-diphospho-di-trans,poly-cis-dolichol + a di-trans,poly-cis-dolichyl phosphate + H(+) [RHEA:29527]
Member: dolichyl-P-Man:Man7GlcNAc2-PP-dolichol alpha-1,6-mannosyltransferase (EC 2.4.1.260). Genes: TRIVIDRAFT_188700 (G9MFR6)
  an alpha-D-Man-(1->2)-alpha-D-Man-(1->2)-alpha-D-Man-(1->3)-[alpha-D-Man-(1->2)-alpha-D-Man-(1->3)-alpha-D-Man-(1->6)]-beta-D-Man-(1->4)-beta-D-GlcNAc-(1->4)-alpha-D-GlcNAc-diphospho-di-trans,poly-cis-dolichol + a di-trans,poly-cis-dolichyl beta-D-mannosyl phosphate = an alpha-D-Man-(1->2)-alpha-D-Man-(1->2)-alpha-D-Man-(1->3)-[alpha-D-Man-(1->2)-alpha-D-Man-(1->3)-[alpha-D-Man-(1->6)]-alpha-D-Man-(1->6)]-beta-D-Man-(1->4)-beta-D-GlcNAc-(1->4)-alpha-D-GlcNAc-diphospho-di-trans,poly-cis-dolichol + a di-trans,poly-cis-dolichyl phosphate + H(+) [RHEA:29535]
Member: dolichyl-P-Glc:Glc2Man9GlcNAc2-PP-dolichol alpha-1,2-glucosyltransferase (EC 2.4.1.256). Genes: TRIVIDRAFT_76479 (G9N5I1)
  an alpha-D-Glc-(1->3)-alpha-D-Glc-(1->3)-alpha-D-Man-(1->2)-alpha-D-Man-(1->2)-alpha-D-Man-(1->3)-[alpha-D-Man-(1->2)-alpha-D-Man-(1->3)-[alpha-D-Man-(1->2)-alpha-D-Man-(1->6)]-alpha-D-Man-(1->6)]-beta-D-Man-(1->4)-beta-D-GlcNAc-(1->4)-alpha-D-GlcNAc-diphospho-di-trans,poly-cis-dolichol + a di-trans,poly-cis-dolichyl beta-D-glucosyl phosphate = a alpha-D-Glc-(1->2)-alpha-D-Glc-(1->3)-alpha-D-Glc-(1->3)-alpha-D-Man-(1->2)-alpha-D-Man-(1->2)-alpha-D-Man-(1->3)-[alpha-D-Man-(1->2)-alpha-D-Man-(1->3)-[alpha-D-Man-(1->2)-alpha-D-Man-(1->6)]-alpha-D-Man-(1->6)]-beta-D-Man-(1->4)-beta-D-GlcNAc-(1->4)-alpha-D-GlcNAc-diphospho-di-trans,poly-cis-dolichol + a di-trans,poly-cis-dolichyl phosphate + H(+) [RHEA:29543]
Member: dolichyl-P-Glc:Glc1Man9GlcNAc2-PP-dolichol alpha-1,3-glucosyltransferase (EC 2.4.1.265). Genes: TRIVIDRAFT_43393 (G9N6C0)
  an alpha-D-Glc-(1->3)-alpha-D-Man-(1->2)-alpha-D-Man-(1->2)-alpha-D-Man-(1->3)-[alpha-D-Man-(1->2)-alpha-D-Man-(1->3)-[alpha-D-Man-(1->2)-alpha-D-Man-(1->6)]-alpha-D-Man-(1->6)]-beta-D-Man-(1->4)-beta-D-GlcNAc-(1->4)-alpha-D-GlcNAc-diphospho-di-trans,poly-cis-dolichol + a di-trans,poly-cis-dolichyl beta-D-glucosyl phosphate = an alpha-D-Glc-(1->3)-alpha-D-Glc-(1->3)-alpha-D-Man-(1->2)-alpha-D-Man-(1->2)-alpha-D-Man-(1->3)-[alpha-D-Man-(1->2)-alpha-D-Man-(1->3)-[alpha-D-Man-(1->2)-alpha-D-Man-(1->6)]-alpha-D-Man-(1->6)]-beta-D-Man-(1->4)-beta-D-GlcNAc-(1->4)-alpha-D-GlcNAc-diphospho-di-trans,poly-cis-dolichol + a di-trans,poly-cis-dolichyl phosphate + H(+) [RHEA:31307]
Member: ditrans,polycis-polyprenyl diphosphate synthase [(2E,6E)-farnesyl diphosphate specific] (EC 2.5.1.87). Genes: TRIVIDRAFT_63672 (G9MFQ4)
  n isopentenyl diphosphate + (2E,6E)-farnesyl diphosphate = a di-trans,poly-cis-polyprenyl diphosphate + n diphosphate [RHEA:53008]
Member: dolichyl-phosphate-mannose--protein mannosyltransferase (EC 2.4.1.109). Genes: TRIVIDRAFT_66373 (G9N6V4), TRIVIDRAFT_74895 (G9NAZ9)
  a di-trans,poly-cis-dolichyl beta-D-mannosyl phosphate + L-threonyl-[protein] = 3-O-(alpha-D-mannosyl)-L-threonyl-[protein] + a di-trans,poly-cis-dolichyl phosphate + H(+) [RHEA:53396]
  a di-trans,poly-cis-dolichyl beta-D-mannosyl phosphate + L-seryl-[protein] = 3-O-(alpha-D-mannosyl)-L-seryl-[protein] + a di-trans,poly-cis-dolichyl phosphate + H(+) [RHEA:17377]
Member: mannosyl-oligosaccharide 1,2-alpha-mannosidase (EC 3.2.1.113). Genes: TRIVIDRAFT_78530 (G9MVK7), TRIVIDRAFT_82921 (G9N6W0)
  N(4)-(alpha-D-Man-(1->2)-alpha-D-Man-(1->2)-alpha-D-Man-(1->3)-[alpha-D-Man-(1->3)-[alpha-D-Man-(1->2)-alpha-D-Man-(1->6)]-alpha-D-Man-(1->6)]-beta-D-Man-(1->4)-beta-D-GlcNAc-(1->4)-beta-D-GlcNAc)-L-asparaginyl-[protein] (N-glucan mannose isomer 8A1,2,3B1,3) + 3 H2O = N(4)-(alpha-D-Man-(1->3)-[alpha-D-Man-(1->3)-[alpha-D-Man-(1->6)]-alpha-D-Man-(1->6)]-beta-D-Man-(1->4)-beta-D-GlcNAc-(1->4)-beta-D-GlcNAc)-L-asparaginyl-[protein] (N-glucan mannose isomer 5A1,2) + 3 beta-D-mannose [RHEA:56028]
  N(4)-(alpha-D-Man-(1->2)-alpha-D-Man-(1->2)-alpha-D-Man-(1->3)-[alpha-D-Man-(1->2)-alpha-D-Man-(1->3)-[alpha-D-Man-(1->2)-alpha-D-Man-(1->6)]-alpha-D-Man-(1->6)]-beta-D-Man-(1->4)-beta-D-GlcNAc-(1->4)-beta-D-GlcNAc)-L-asparaginyl-[protein] (N-glucan mannose isomer 9A1,2,3B1,2,3) + 4 H2O = N(4)-(alpha-D-Man-(1->3)-[alpha-D-Man-(1->3)-[alpha-D-Man-(1->6)]-alpha-D-Man-(1->6)]-beta-D-Man-(1->4)-beta-D-GlcNAc-(1->4)-beta-D-GlcNAc)-L-asparaginyl-[protein] (N-glucan mannose isomer 5A1,2) + 4 beta-D-mannose [RHEA:56008]
Member: polyprenal reductase (EC 1.3.1.94). Genes: TRIVIDRAFT_40433 (G9N9P4)
  a di-trans,poly-cis-dolichal + NADP(+) = a di-trans,poly-cis-polyprenal + NADPH + H(+) [RHEA:80727]
Other members. Genes: TRIVIDRAFT_86342 (G9MHY3), TRIVIDRAFT_31872 (G9MI52), TRIVIDRAFT_85177 (G9MIS5), TRIVIDRAFT_79118 (G9MKM0), TRIVIDRAFT_54636 (G9MLB4), TRIVIDRAFT_92171 (G9MN98), TRIVIDRAFT_112062 (G9MNX6), TRIVIDRAFT_193426 (G9N159), TRIVIDRAFT_50660 (G9N1T3), TRIVIDRAFT_157800 (G9N3L1), TRIVIDRAFT_45119 (G9N5Z2), TRIVIDRAFT_88422 (G9N844), TRIVIDRAFT_88481 (G9N8F0), TRIVIDRAFT_195535 (G9N9K9), TRIVIDRAFT_121404 (G9NDC8)
